Malonyl-CoA biosynthesis in Falcunculus frontatus

Class: Lipid metabolism. Proteins placed by automatic annotation (unreviewed entries).

Other members. Genes: Acac (FALFRO_R06302, A0A7K6LNV0)
